L-lysine degradation via saccharopine pathway in Afipia broomeae ATCC 49717

Class: Amino-acid degradation. Proteins placed by automatic annotation (unreviewed entries).

Sub-pathway: glutaryl-CoA from L-lysine
Step 6 of 6: dihydrolipoyllysine-residue succinyltransferase (EC 2.3.1.61). Genes: HMPREF9695_04518 (K8P891)
  N(6)-[(R)-dihydrolipoyl]-L-lysyl-[protein] + succinyl-CoA = N(6)-[(R)-S(8)-succinyldihydrolipoyl]-L-lysyl-[protein] + CoA [RHEA:15213]
